Menaquinone biosynthesis in Crenobacter luteus

Class: Quinol/quinone metabolism. Proteins placed by automatic annotation (unreviewed entries).

Sub-pathway: menaquinol from 1,4-dihydroxy-2-naphthoate
Step 2 of 2: demethylmenaquinone methyltransferase (EC 2.1.1.163); 2-methoxy-6-polyprenyl-1,4-benzoquinol methylase (EC 2.1.1.201). Genes: ubiE (AVW16_13045, A0A165F237)
  a 2-demethylmenaquinol + S-adenosyl-L-methionine = a menaquinol + S-adenosyl-L-homocysteine + H(+) [RHEA:42640]
  a 2-methoxy-6-(all-trans-polyprenyl)benzene-1,4-diol + S-adenosyl-L-methionine = a 5-methoxy-2-methyl-3-(all-trans-polyprenyl)benzene-1,4-diol + S-adenosyl-L-homocysteine + H(+) [RHEA:28286]
